Organism: Stachybotrys chlorohalonatus IBT 40285. Proteins placed by automatic annotation (unreviewed entries).

Member: phosphatidylethanolamine N-methyltransferase (EC 2.1.1.17). Genes: S40285_00265 (A0A084QHT4)
  a 1,2-diacyl-sn-glycero-3-phosphoethanolamine + S-adenosyl-L-methionine = a 1,2-diacyl-sn-glycero-3-phospho-N-methylethanolamine + S-adenosyl-L-homocysteine + H(+) [RHEA:11164]
Member: phosphatidyl-N-methylethanolamine N-methyltransferase (EC 2.1.1.71). Genes: S40285_07602 (A0A084QDE2)
  a 1,2-diacyl-sn-glycero-3-phospho-N,N-dimethylethanolamine + S-adenosyl-L-methionine = a 1,2-diacyl-sn-glycero-3-phosphocholine + S-adenosyl-L-homocysteine + H(+) [RHEA:32739]
  a 1,2-diacyl-sn-glycero-3-phospho-N-methylethanolamine + S-adenosyl-L-methionine = a 1,2-diacyl-sn-glycero-3-phospho-N,N-dimethylethanolamine + S-adenosyl-L-homocysteine + H(+) [RHEA:32735]

Pathway: phosphatidylcholine biosynthesis (phospholipid metabolism) in Stachybotrys chlorohalonatus IBT 40285.
